Phospholipid biosynthesis in Prochlorococcus marinus MIT 9313

Genome GCF_000011485.1 (Cyanobacteriota); 4 of 8 orthologous groups present.

- PlsC, 1-acyl-sn-glycerol-3-phosphate acyltransferase (COG0204; EC 2.3.1.51): AKG35_RS05865 (WP_011130464.1, 245 aa), AKG35_RS10640 (WP_197524587.1, 223 aa)
  a 1-acyl-sn-glycero-3-phosphate + an acyl-CoA = a 1,2-diacyl-sn-glycero-3-phosphate + CoA
- CdsA, CDP-diglyceride synthetase (COG0575; EC 2.7.7.41): AKG35_RS05725 (WP_011130437.1, 304 aa)
  a 1,2-diacyl-sn-glycero-3-phosphate + CTP + H(+) = a CDP-1,2-diacyl-sn-glycerol + diphosphate
- PgsA, Phosphatidylglycerophosphate synthase (COG0558; EC 2.7.8.5): AKG35_RS02730 (WP_011129897.1, 189 aa), AKG35_RS04565 (WP_011130250.1, 271 aa)
  a CDP-1,2-diacyl-sn-glycerol + sn-glycerol 3-phosphate = a 1,2-diacyl-sn-glycero-3-phospho-(1'-sn-glycero-3'-phosphate) + CMP + H(+)
- PgpB, Membrane-associated phospholipid phosphatase (COG0671; EC 3.1.3.27): AKG35_RS08370 (WP_157859865.1, 285 aa), AKG35_RS13125 (WP_011131520.1, 128 aa)
  a 1,2-diacyl-sn-glycero-3-phospho-(1'-sn-glycero-3'-phosphate) + H2O = a 1,2-diacyl-sn-glycero-3-phospho-(1'-sn-glycerol) + phosphate
Not found in this genome: PlsB (COG2937), Cls (COG1502), Psd (COG0688), PgpA (COG1267)
